MapMan bin: secondary metabolism > isoprenoids > tocopherol biosynthesis > hydroxyphenylpyruvate dioxygenase;amino acid metabolism
Species: Chlamydomonas reinhardtii
Database: MapMan bin assignment (MapMan 3, JGI v5.5)
Parent bin: secondary metabolism > isoprenoids > tocopherol biosynthesis
Child terms with annotated genes: secondary metabolism > isoprenoids > tocopherol biosynthesis > hydroxyphenylpyruvate dioxygenase;amino acid metabolism > degradation (2)

secondary metabolism > isoprenoids > tocopherol biosynthesis > hydroxyphenylpyruvate dioxygenase;amino acid metabolism > degradation (2):
- CHLRE_09g399030v5 (uncharacterized protein)
- CHLRE_09g398993v5 (uncharacterized protein)
